Lipoprotein biosynthesis (signal peptide cleavage) in Faecalibacterium prausnitzii

Class: Protein modification. Proteins placed by automatic annotation (unreviewed entries).

Other members. Genes: lspA (FPPS064S07_00876, A0A564U1D4)
